Degradation of flavonoids - Butyrivibrio fibrisolvens
KEGG pathway bfi00946
Organism: Butyrivibrio fibrisolvens (Prokaryotes > Bacteria > Clostridia > Butyrivibrio)
The steps and any description are KEGG's general ones. This genome's genes are matched to them by orthology.
Class: Metabolism > Biosynthesis of other secondary metabolites

Flavonoids are polyphenolic compounds with the C6-C3-C6 skeleton structure. Natural flavonoids, including their O-glycoside and C-glycoside forms, are synthesized as plant secondary metabolites and thus ubiquitously found in foods of plant origin. Because of the potential health benefits of dietary flavonoids, there has been much interest in characterizing the involvement of gut microbiome and identifying key metabolites and their interactions. For example, equol metabolized from soy products is known to have estrogenic activity.

## Reactions
* Eriodictyol => 3-Hydroxyphloretin. Eriodictyol + NADH + H+ <=> 3-Hydroxyphloretin + NAD+ (R13072). Catalysed by flavanone/flavanol-cleaving reductase: CIY_22560.
* Naringenin => Phloretin. Naringenin + NADH + H+ <=> Phloretin + NAD+ (R13073). Catalysed by flavanone/flavanol-cleaving reductase: CIY_22560.
* Daidzin => Daidzein. Daidzin + H2O <=> Daidzein + beta-D-Glucose (R13051, EC 3.2.1.21). Catalysed by beta-glucosidase: CIY_07250, CIY_10090, CIY_10240, CIY_32940, CIY_32960; beta-glucosidase: CIY_34510.
* Genistin => Genistein. Genistin + H2O <=> Genistein + beta-D-Glucose (R13052, EC 3.2.1.21). Catalysed by beta-glucosidase: CIY_07250, CIY_10090, CIY_10240, CIY_32940, CIY_32960; beta-glucosidase: CIY_34510.
* Rutin => Isoquercitrin. Rutin + H2O <=> Isoquercitrin + beta-L-Rhamnose (R13063, EC 3.2.1.40). Catalysed by alpha-L-rhamnosidase: CIY_19200, CIY_34460.
* Isoquercitrin => Quercetin. Isoquercitrin + H2O <=> Quercetin + beta-D-Glucose (R13065, EC 3.2.1.21). Catalysed by beta-glucosidase: CIY_07250, CIY_10090, CIY_10240, CIY_32940, CIY_32960; beta-glucosidase: CIY_34510.
* Naringin => Naringenin 7-O-beta-D-glucoside. Naringin + H2O <=> Naringenin 7-O-beta-D-glucoside + beta-L-Rhamnose (R13064, EC 3.2.1.40). Catalysed by alpha-L-rhamnosidase: CIY_19200, CIY_34460.
* Naringenin 7-O-beta-D-glucoside => Naringenin. Naringenin 7-O-beta-D-glucoside + H2O <=> Naringenin + beta-D-Glucose (R13081, EC 3.2.1.21). Catalysed by beta-glucosidase: CIY_07250, CIY_10090, CIY_10240, CIY_32940, CIY_32960; beta-glucosidase: CIY_34510.
